A KEGG organism pathway
Organism: Alkalilimnicola ehrlichii (Prokaryotes > Bacteria > other Gammaproteobacteria > Alkalilimnicola)
Projected from a reference pathway through KEGG orthologs, so not all of it need apply to this organism.

Reactions:
* L-Leucine <=> 4-Methyl-2-oxopentanoate. L-Leucine + 2-Oxoglutarate <=> 4-Methyl-2-oxopentanoate + L-Glutamate (R01090, EC 2.6.1.42). Catalysed by branched-chain amino acid aminotransferase: Mlg_2699.
* 4-Methyl-2-oxopentanoate + Thiamin diphosphate => 3-Methyl-1-hydroxybutyl-ThPP. 4-Methyl-2-oxopentanoate + Thiamin diphosphate <=> 3-Methyl-1-hydroxybutyl-ThPP + CO2 (R07601, EC 1.2.4.4). Catalysed by 2-oxoisovalerate dehydrogenase E1 component: Mlg_2596.
* 3-Methyl-1-hydroxybutyl-ThPP + Enzyme N6-(lipoyl)lysine <=> [Dihydrolipoyllysine-residue (2-methylpropanoyl)transferase] S-(3-methylbutanoyl)dihydrolipoyllysine + Thiamin diphosphate (R07602, EC 1.2.4.4). Catalysed by 2-oxoisovalerate dehydrogenase E1 component: Mlg_2596.
* Enzyme N6-(dihydrolipoyl)lysine => Enzyme N6-(lipoyl)lysine. Enzyme N6-(dihydrolipoyl)lysine + NAD+ <=> Enzyme N6-(lipoyl)lysine + NADH + H+ (R07618, EC 1.8.1.4). Catalysed by dihydrolipoyl dehydrogenase: Mlg_0271, Mlg_2607, Mlg_1181.
* 3-Methyl-2-oxobutanoic acid + Thiamin diphosphate => 2-Methyl-1-hydroxypropyl-ThPP. 3-Methyl-2-oxobutanoic acid + Thiamin diphosphate <=> 2-Methyl-1-hydroxypropyl-ThPP + CO2 (R07599, EC 1.2.4.4). Catalysed by 2-oxoisovalerate dehydrogenase E1 component: Mlg_2596.
* 2-Methyl-1-hydroxypropyl-ThPP + Enzyme N6-(lipoyl)lysine <=> [Dihydrolipoyllysine-residue (2-methylpropanoyl)transferase] S-(2-methylpropanoyl)dihydrolipoyllysine + Thiamin diphosphate (R07600, EC 1.2.4.4). Catalysed by 2-oxoisovalerate dehydrogenase E1 component: Mlg_2596.
* (S)-3-Methyl-2-oxopentanoic acid + Thiamin diphosphate => 2-Methyl-1-hydroxybutyl-ThPP. (S)-3-Methyl-2-oxopentanoic acid + Thiamin diphosphate <=> 2-Methyl-1-hydroxybutyl-ThPP + CO2 (R07603, EC 1.2.4.4). Catalysed by 2-oxoisovalerate dehydrogenase E1 component: Mlg_2596.
* Enzyme N6-(lipoyl)lysine + 2-Methyl-1-hydroxybutyl-ThPP => [Dihydrolipoyllysine-residue (2-methylpropanoyl)transferase] S-(2-methylbutanoyl)dihydrolipoyllysine + Thiamin diphosphate. 2-Methyl-1-hydroxybutyl-ThPP + Enzyme N6-(lipoyl)lysine <=> [Dihydrolipoyllysine-residue (2-methylpropanoyl)transferase] S-(2-methylbutanoyl)dihydrolipoyllysine + Thiamin diphosphate (R07604, EC 1.2.4.4). Catalysed by 2-oxoisovalerate dehydrogenase E1 component: Mlg_2596.
* 2-Methylbut-2-enoyl-CoA => (2S,3S)-3-Hydroxy-2-methylbutanoyl-CoA. (2S,3S)-3-Hydroxy-2-methylbutanoyl-CoA <=> 2-Methylbut-2-enoyl-CoA + H2O (R04204, EC 4.2.1.17). Catalysed by 3-hydroxyacyl-CoA dehydrogenase / enoyl-CoA hydratase / 3-hydroxybutyryl-CoA epimerase: Mlg_2111.
* (2S,3S)-3-Hydroxy-2-methylbutanoyl-CoA <=> 2-Methylacetoacetyl-CoA. (2S,3S)-3-Hydroxy-2-methylbutanoyl-CoA + NAD+ <=> 2-Methylacetoacetyl-CoA + NADH + H+ (R04203, EC 1.1.1.35). Catalysed by 3-hydroxyacyl-CoA dehydrogenase / enoyl-CoA hydratase / 3-hydroxybutyryl-CoA epimerase: Mlg_2111.
* 2-Methylacetoacetyl-CoA => Propanoyl-CoA + Acetyl-CoA. Propanoyl-CoA + Acetyl-CoA <=> CoA + 2-Methylacetoacetyl-CoA (R00927, EC 2.3.1.16). Catalysed by acetyl-CoA acyltransferase: Mlg_2110, Mlg_2125.
* Acetyl-CoA <=> Acetoacetyl-CoA. 2 Acetyl-CoA <=> CoA + Acetoacetyl-CoA (R00238, EC 2.3.1.16, 2.3.1.9). Catalysed by acetyl-CoA C-acetyltransferase: Mlg_0688, Mlg_2706; acetyl-CoA acyltransferase: Mlg_2110, Mlg_2125.
* 2-Methylprop-2-enoyl-CoA => (S)-3-Hydroxyisobutyryl-CoA. 2-Methylprop-2-enoyl-CoA + H2O <=> (S)-3-Hydroxyisobutyryl-CoA (R04224, EC 4.2.1.17). Catalysed by 3-hydroxyacyl-CoA dehydrogenase / enoyl-CoA hydratase / 3-hydroxybutyryl-CoA epimerase: Mlg_2111.
* (S)-3-Hydroxyisobutyrate <=> (S)-Methylmalonate semialdehyde. (S)-3-Hydroxyisobutyrate + NAD+ <=> (S)-Methylmalonate semialdehyde + NADH + H+ (R05066, EC 1.1.1.31). Catalysed by 3-hydroxyisobutyrate dehydrogenase: Mlg_2565.
* Methylmalonate => (R)-Methylmalonyl-CoA. Methylmalonate + CoA + ATP <=> (R)-Methylmalonyl-CoA + AMP + Diphosphate (R03383, EC 6.2.1.-). Catalysed by malonyl-CoA/methylmalonyl-CoA synthetase: Mlg_2790.
* 3-Methylcrotonyl-CoA <=> 3-Hydroxyisovaleryl-CoA. 3-Hydroxyisovaleryl-CoA <=> 3-Methylcrotonyl-CoA + H2O (R04137, EC 4.2.1.17). Catalysed by 3-hydroxyacyl-CoA dehydrogenase / enoyl-CoA hydratase / 3-hydroxybutyryl-CoA epimerase: Mlg_2111.
* Acetoacetate => Acetoacetyl-CoA. ATP + Acetoacetate + CoA <=> AMP + Diphosphate + Acetoacetyl-CoA (R01357, EC 6.2.1.16). Catalysed by acetoacetyl-CoA synthetase: Mlg_2108.
* L-Valine <=> 3-Methyl-2-oxobutanoic acid. L-Valine + 2-Oxoglutarate <=> 3-Methyl-2-oxobutanoic acid + L-Glutamate (R01214, EC 2.6.1.42). Catalysed by branched-chain amino acid aminotransferase: Mlg_2699.
* L-Isoleucine <=> (S)-3-Methyl-2-oxopentanoic acid. L-Isoleucine + 2-Oxoglutarate <=> (S)-3-Methyl-2-oxopentanoic acid + L-Glutamate (R02199, EC 2.6.1.42). Catalysed by branched-chain amino acid aminotransferase: Mlg_2699.

This pathway is Valine, leucine and isoleucine degradation - Alkalilimnicola ehrlichii.
KEGG pathway aeh00280
Class: Metabolism > Amino acid metabolism
